Coenzyme metabolism > chlorophyll metabolism > chlorophyll catabolism > PAO-phyllobilin pathway
Chenopodium quinoa, MapMan bin assignment (PLAZA 5.0)

Identifier: 7.13.2.5
Parent bin: Coenzyme metabolism > chlorophyll metabolism > chlorophyll catabolism
Child terms with annotated genes: Coenzyme metabolism > chlorophyll metabolism > chlorophyll catabolism > PAO-phyllobilin pathway > magnesium dechelatase (SGR) (4); Coenzyme metabolism > chlorophyll metabolism > chlorophyll catabolism > PAO-phyllobilin pathway > pheophytin pheophorbide hydrolase (PPH) (2); Coenzyme metabolism > chlorophyll metabolism > chlorophyll catabolism > PAO-phyllobilin pathway > pheophorbide a oxygenase (PAO) (2); Coenzyme metabolism > chlorophyll metabolism > chlorophyll catabolism > PAO-phyllobilin pathway > red chlorophyll catabolite reductase (RCCR) (2)

Coenzyme metabolism > chlorophyll metabolism > chlorophyll catabolism > PAO-phyllobilin pathway > magnesium dechelatase (SGR) (4):
- AUR62007681
- AUR62010569
- AUR62013457
- AUR62017319

Coenzyme metabolism > chlorophyll metabolism > chlorophyll catabolism > PAO-phyllobilin pathway > pheophytin pheophorbide hydrolase (PPH) (2):
- AUR62023112
- LOC110705724 (pheophytinase, chloroplastic-like)

Coenzyme metabolism > chlorophyll metabolism > chlorophyll catabolism > PAO-phyllobilin pathway > pheophorbide a oxygenase (PAO) (2):
- AUR62014978
- LOC110730868 (pheophorbide a oxygenase, chloroplastic-like)

Coenzyme metabolism > chlorophyll metabolism > chlorophyll catabolism > PAO-phyllobilin pathway > red chlorophyll catabolite reductase (RCCR) (2):
AUR62001931, LOC110682303
